Thiamine diphosphate biosynthesis in Bacteroides caccae CL03T12C61

Class: Cofactor biosynthesis. Proteins placed by automatic annotation (unreviewed entries).

Sub-pathway: thiamine phosphate from 4-amino-2-methyl-5-diphosphomethylpyrimidine and 4-methyl-5-(2-phosphoethyl)-thiazole
Step 1 of 1: thiamine phosphate synthase (EC 2.5.1.3). Genes: thiE (HMPREF1061_01617, I9PYR0)
  2-[(2R,5Z)-2-carboxy-4-methylthiazol-5(2H)-ylidene]ethyl phosphate + 4-amino-2-methyl-5-(diphosphooxymethyl)pyrimidine + 2 H(+) = thiamine phosphate + CO2 + diphosphate [RHEA:47844]
  2-(2-carboxy-4-methylthiazol-5-yl)ethyl phosphate + 4-amino-2-methyl-5-(diphosphooxymethyl)pyrimidine + 2 H(+) = thiamine phosphate + CO2 + diphosphate [RHEA:47848]
  4-methyl-5-(2-phosphooxyethyl)-thiazole + 4-amino-2-methyl-5-(diphosphooxymethyl)pyrimidine + H(+) = thiamine phosphate + diphosphate [RHEA:22328]

Sub-pathway: thiamine diphosphate from thiamine phosphate
Step 1 of 1: thiamine-phosphate kinase (EC 2.7.4.16). Genes: thiL (HMPREF1061_04325, I9E9B1)
  thiamine phosphate + ATP = thiamine diphosphate + ADP [RHEA:15913]

Not placed at a step:
Member: phosphomethylpyrimidine synthase (EC 4.1.99.17). Genes: thiC (HMPREF1061_01615, I9ENP4)
  5-amino-1-(5-phospho-beta-D-ribosyl)imidazole + S-adenosyl-L-methionine = 4-amino-2-methyl-5-(phosphooxymethyl)pyrimidine + CO + 5'-deoxyadenosine + formate + L-methionine + 3 H(+) [RHEA:24840]
Member: thiazole synthase (EC 2.8.1.10). Genes: thiG (HMPREF1061_01616, I8V609)
  [ThiS sulfur-carrier protein]-C-terminal-Gly-aminoethanethioate + 2-iminoacetate + 1-deoxy-D-xylulose 5-phosphate = [ThiS sulfur-carrier protein]-C-terminal Gly-Gly + 2-[(2R,5Z)-2-carboxy-4-methylthiazol-5(2H)-ylidene]ethyl phosphate + 2 H2O + H(+) [RHEA:26297]
